Propanoate degradation in Oryzisolibacter propanilivorax

Class: Organic acid metabolism. Proteins placed by automatic annotation (unreviewed entries).

Member: aconitate hydratase (EC 4.2.1.3); 2-methylisocitrate dehydratase (EC 4.2.1.99). Genes: SAMN05428957_105289 (A0A1G9T2M6)
  citrate = D-threo-isocitrate [RHEA:10336]
  (2S,3R)-3-hydroxybutane-1,2,3-tricarboxylate = 2-methyl-cis-aconitate + H2O [RHEA:17941]
